DUMP biosynthesis in Bifidobacterium xylocopae

Class: Pyrimidine metabolism. Proteins placed by automatic annotation (unreviewed entries).

Sub-pathway: dUMP from dCTP
Step 1 of 1: dCTP deaminase (dUMP-forming) (EC 3.5.4.30). Genes: dcd (CRD59_05945, A0A366KBB2)
  dCTP + 2 H2O = dUMP + NH4(+) + diphosphate [RHEA:19205]

Sub-pathway: dUMP from dCTP (dUTP route)
Step 2 of 2: dUTP diphosphatase (EC 3.6.1.23). Genes: dut (CRD59_03205, A0A366KEB6)
  dUTP + H2O = dUMP + diphosphate + H(+) [RHEA:10248]
